Organism: Streptomyces calvus. Proteins placed by automatic annotation (unreviewed entries).

Sub-pathway: pyridoxal 5'-phosphate from pyridoxine 5'-phosphate
Step 1 of 1: pyridoxal 5'-phosphate synthase (EC 1.4.3.5). Genes: pdxH (CD934_12890, A0A514JQ77)
  pyridoxine 5'-phosphate + O2 = pyridoxal 5'-phosphate + H2O2 [RHEA:15149]
  pyridoxamine 5'-phosphate + O2 + H2O = pyridoxal 5'-phosphate + H2O2 + NH4(+) [RHEA:15817]

Pathway: pyridoxal 5'-phosphate salvage (cofactor metabolism) in Streptomyces calvus.
